Pathway: Propanoate metabolism - Acetohalobium arabaticum
KEGG pathway aar00640
Organism: Acetohalobium arabaticum (Prokaryotes > Bacteria > Clostridia > Acetohalobium)
Derived from the reference map by orthology, which does not show that the pathway is active here.
Class: Metabolism > Carbohydrate metabolism

[Reactions]
Oxaloacetate + Propanoyl-CoA <=> 2-Methylcitrate. 2-Methylcitrate + CoA <=> Propanoyl-CoA + Oxaloacetate + H2O (R00931, EC 2.3.3.5). Catalysed by 2-methylcitrate synthase: Acear_0522.
(Z)-But-2-ene-1,2,3-tricarboxylate <=> (2S,3R)-3-Hydroxybutane-1,2,3-tricarboxylate. (2S,3R)-3-Hydroxybutane-1,2,3-tricarboxylate <=> (Z)-But-2-ene-1,2,3-tricarboxylate + H2O (R04425, EC 4.2.1.99). Catalysed by aconitate hydratase 2 / 2-methylisocitrate dehydratase: Acear_2049.
Propanoyl-CoA => 2-Oxobutanoate. 2 Oxidized ferredoxin + 2-Oxobutanoate + CoA <=> 2 Reduced ferredoxin + Propanoyl-CoA + CO2 + 2 H+ (R01199, EC 1.2.7.1). Catalysed by pyruvate ferredoxin oxidoreductase alpha subunit: Acear_0036; pyruvate ferredoxin oxidoreductase beta subunit: Acear_0037; pyruvate ferredoxin oxidoreductase delta subunit: Acear_0035; pyruvate ferredoxin oxidoreductase gamma subunit: Acear_0034.
Propanoyl phosphate <=> Propanoyl-CoA. Propanoyl-CoA + Orthophosphate <=> Propanoyl phosphate + CoA (R00921, EC 2.3.1.8). Catalysed by phosphate acetyltransferase: Acear_1002, Acear_1007.
Enzyme N6-(dihydrolipoyl)lysine => Enzyme N6-(lipoyl)lysine. Enzyme N6-(dihydrolipoyl)lysine + NAD+ <=> Enzyme N6-(lipoyl)lysine + NADH + H+ (R07618, EC 1.8.1.4). Catalysed by dihydrolipoyl dehydrogenase: Acear_0640.
Propanoate <=> Propanoyl phosphate. ATP + Propanoate <=> ADP + Propanoyl phosphate (R01353, EC 2.7.2.1). Catalysed by acetate kinase: Acear_1003, Acear_1008.
Acetyl-CoA => Malonyl-CoA. ATP + Acetyl-CoA + HCO3- <=> ADP + Orthophosphate + Malonyl-CoA (R00742, EC 6.4.1.2). Catalysed by acetyl-CoA carboxylase, biotin carboxylase subunit: biotin carboxylase (Acear_1743); acetyl-CoA carboxylase carboxyl transferase subunit alpha: Acear_1862; acetyl-CoA carboxylase carboxyl transferase subunit beta: Acear_1863.
2-Hydroxybutanoic acid <=> 2-Oxobutanoate. 2-Hydroxybutanoic acid + NAD+ <=> 2-Oxobutanoate + NADH + H+ (R01000, EC 1.1.1.27). Catalysed by L-lactate dehydrogenase: Acear_0295.
Glycerone phosphate => Methylglyoxal. Glycerone phosphate <=> Methylglyoxal + Orthophosphate (R01016, EC 4.2.3.3). Catalysed by methylglyoxal synthase: Acear_0346.
Hydroxyacetone => Propane-1,2-diol. Propane-1,2-diol + NAD+ <=> Hydroxyacetone + NADH + H+ (R10717, EC 1.1.1.6). Catalysed by glycerol dehydrogenase: Acear_0809.
(S)-Lactaldehyde <=> Methylglyoxal. (S)-Lactaldehyde + NAD+ <=> Methylglyoxal + NADH + H+ (R10715, EC 1.1.1.6). Catalysed by glycerol dehydrogenase: Acear_0809.
